Propanoyl-CoA degradation in Mycolicibacterium alvei

Class: Metabolic intermediate metabolism. Proteins placed by automatic annotation (unreviewed entries).

Sub-pathway: succinyl-CoA from propanoyl-CoA
Step 3 of 3: methylmalonyl-CoA mutase (EC 5.4.99.2). Genes: mutA (MALV_09930, A0A6N4UNA6)
  (R)-methylmalonyl-CoA = succinyl-CoA [RHEA:22888]
